Organism: Afipia carboxidovorans OM5. Proteins placed by automatic annotation (unreviewed entries).

Sub-pathway: ADP-L-glycero-beta-D-manno-heptose from D-glycero-beta-D-manno-heptose 7-phosphate
Step 3 of 4: D-glycero-beta-D-manno-heptose 1-phosphate adenylyltransferase (EC 2.7.7.70); D-glycero-beta-D-manno-heptose-7-phosphate kinase (EC 2.7.1.167). Genes: hldE (OCA5_c26410, B6JBC6)
  D-glycero-beta-D-manno-heptose 1-phosphate + ATP + H(+) = ADP-D-glycero-beta-D-manno-heptose + diphosphate [RHEA:27465]
  D-glycero-beta-D-manno-heptose 7-phosphate + ATP = D-glycero-beta-D-manno-heptose 1,7-bisphosphate + ADP + H(+) [RHEA:27473]
Step 4 of 4: ADP-glyceromanno-heptose 6-epimerase (EC 5.1.3.20). Genes: hldD (OCA5_c26420, B6JBC5)
  ADP-D-glycero-beta-D-manno-heptose = ADP-L-glycero-beta-D-manno-heptose [RHEA:17577]

Pathway: ADP-L-glycero-beta-D-manno-heptose biosynthesis (nucleotide-sugar biosynthesis) in Afipia carboxidovorans OM5.
